Pathway: Pentose phosphate pathway - Cutibacterium granulosum
KEGG pathway cgrn00030
Organism: Cutibacterium granulosum (Prokaryotes > Bacteria > Actinomycetota > Cutibacterium)
Derived from the reference map by orthology, which does not show that the pathway is active here.
Class: Metabolism > Carbohydrate metabolism

Pentose phosphate pathway (Pentose phosphate cycle) (module M00004, partly present):
1. beta-D-Glucose 6-phosphate => D-Glucono-1,5-lactone 6-phosphate. Reaction R02736 or R10907. No gene is listed for this step.
2. D-Glucono-1,5-lactone 6-phosphate => 6-Phospho-D-gluconate. D-Glucono-1,5-lactone 6-phosphate + H2O <=> 6-Phospho-D-gluconate (R02035, EC 3.1.1.31). Catalysed by 6-phosphogluconolactonase: pgl (4412665_01067); 6-phosphogluconolactonase: 4412665_01091.
3. 6-Phospho-D-gluconate => D-Ribulose 5-phosphate. 6-Phospho-D-gluconate + NADP+ <=> D-Ribulose 5-phosphate + CO2 + NADPH + H+ (R01528, EC 1.1.1.44). Catalysed by 6-phosphogluconate dehydrogenase: gnd (4412665_00980). Alternatively: 6-Phospho-D-gluconate + NAD+ <=> D-Ribulose 5-phosphate + CO2 + NADH + H+ (R10221, EC 1.1.1.343). Catalysed by 6-phosphogluconate dehydrogenase: gnd.
4. D-Ribulose 5-phosphate <=> D-Xylulose 5-phosphate (R01529, EC 5.1.3.1). Catalysed by ribulose-phosphate 3-epimerase: rpe (4412665_01311).
5. From the product of step 3: D-Ribulose 5-phosphate <=> D-Ribose 5-phosphate. D-Ribose 5-phosphate <=> D-Ribulose 5-phosphate (R01056, EC 5.3.1.6). Catalysed by ribose 5-phosphate isomerase B: rpiB (4412665_01629).
6. D-Ribose 5-phosphate + D-Xylulose 5-phosphate <=> Sedoheptulose 7-phosphate + D-Glyceraldehyde 3-phosphate. Sedoheptulose 7-phosphate + D-Glyceraldehyde 3-phosphate <=> D-Ribose 5-phosphate + D-Xylulose 5-phosphate (R01641, EC 2.2.1.1). Catalysed by transketolase: tkt (4412665_00928).
7. Sedoheptulose 7-phosphate + D-Glyceraldehyde 3-phosphate <=> D-Erythrose 4-phosphate + D-Fructose 6-phosphate. Reaction R08575. No gene is listed for this step.
8. D-Erythrose 4-phosphate + D-Xylulose 5-phosphate <=> D-Fructose 6-phosphate + D-Glyceraldehyde 3-phosphate. D-Fructose 6-phosphate + D-Glyceraldehyde 3-phosphate <=> D-Erythrose 4-phosphate + D-Xylulose 5-phosphate (R01067, EC 2.2.1.1). Catalysed by transketolase: tkt.
9. D-Fructose 6-phosphate <=> alpha-D-Glucose 6-phosphate. alpha-D-Glucose 6-phosphate <=> D-Fructose 6-phosphate (R13199, EC 5.3.1.9). Catalysed by glucose-6-phosphate isomerase: pgi (4412665_00616).
10. alpha-D-Glucose 6-phosphate <=> beta-D-Glucose 6-phosphate (R02739, EC 5.3.1.9). Catalysed by glucose-6-phosphate isomerase: pgi.

Formaldehyde assimilation, ribulose monophosphate pathway (module M00345, partly present):
1. D-Ribulose 5-phosphate + Formaldehyde <=> D-arabino-Hex-3-ulose 6-phosphate. Reaction R05338. No gene is listed for this step.
2. D-arabino-Hex-3-ulose 6-phosphate <=> D-Fructose 6-phosphate. Reaction R05339. No gene is listed for this step.
3. D-Fructose 6-phosphate => D-Fructose 1,6-bisphosphate. ATP + D-Fructose 6-phosphate <=> ADP + D-Fructose 1,6-bisphosphate (R00756, EC 2.7.1.11). Catalysed by 6-phosphofructokinase 1: pfkA_1 (4412665_00377); 6-phosphofructokinase 2: lacC (4412665_00514); ATP-dependent phosphofructokinase / diphosphate-dependent phosphofructokinase: pfkA_2 (4412665_00471).
4. D-Fructose 1,6-bisphosphate <=> D-Glyceraldehyde 3-phosphate. D-Fructose 1,6-bisphosphate <=> Glycerone phosphate + D-Glyceraldehyde 3-phosphate (R01068, EC 4.1.2.13). Catalysed by fructose-bisphosphate aldolase, class I: fda (4412665_00677); fructose-bisphosphate aldolase, class II: fba (4412665_00688).

Further reactions:
* 2-Dehydro-3-deoxy-6-phospho-D-gluconate <=> D-Glyceraldehyde 3-phosphate + Pyruvate (R05605, EC 4.1.2.14). Catalysed by 2-dehydro-3-deoxyphosphogluconate aldolase / (4S)-4-hydroxy-2-oxoglutarate aldolase: 4412665_00615.
* D-Ribose 5-phosphate <=> 5-Phospho-alpha-D-ribose 1-diphosphate. ATP + D-Ribose 5-phosphate <=> AMP + 5-Phospho-alpha-D-ribose 1-diphosphate (R01049, EC 2.7.6.1). Catalysed by ribose-phosphate pyrophosphokinase: prs (4412665_00851).
* D-Fructose 6-phosphate <=> D-Fructose 1,6-bisphosphate. Diphosphate + D-Fructose 6-phosphate <=> Orthophosphate + D-Fructose 1,6-bisphosphate (R00764, EC 2.7.1.90). Catalysed by diphosphate-dependent phosphofructokinase: pfp (4412665_01270); ATP-dependent phosphofructokinase / diphosphate-dependent phosphofructokinase: pfkA_2.
* alpha-D-Glucose 6-phosphate <=> beta-D-Fructose 6-phosphate (R02740, EC 5.3.1.9). Catalysed by glucose-6-phosphate isomerase: pgi.
* D-Gluconic acid => 6-Phospho-D-gluconate. ATP + D-Gluconic acid <=> ADP + 6-Phospho-D-gluconate (R01737, EC 2.7.1.12). Catalysed by gluconokinase: gntK (4412665_00982).
* D-Ribose <=> D-Ribose 5-phosphate. ATP + D-Ribose <=> ADP + D-Ribose 5-phosphate (R01051, EC 2.7.1.15). Catalysed by ribokinase: rbsK (4412665_00482).
* alpha-D-Ribose 1-phosphate <=> D-Ribose 5-phosphate (R01057, EC 5.4.2.2). Catalysed by phosphoglucomutase: pgm (4412665_01383).
* 2-Deoxy-D-ribose 5-phosphate <=> D-Glyceraldehyde 3-phosphate. 2-Deoxy-D-ribose 5-phosphate <=> D-Glyceraldehyde 3-phosphate + Acetaldehyde (R01066, EC 4.1.2.4). Catalysed by deoxyribose-phosphate aldolase: deoC1 (4412665_00479), deoC (4412665_00664).
* Deoxyribose <=> 2-Deoxy-D-ribose 5-phosphate. 2-Deoxy-D-ribose 5-phosphate + ADP <=> Deoxyribose + ATP (R02750, EC 2.7.1.15, 2.7.1.229). Catalysed by ribokinase: rbsK.

Modules complete in this genome:
* PRPP biosynthesis, ribose-5P => PRPP (M00005)
